Glycosylphosphatidylinositol-anchor biosynthesis in Cuculus canorus

Class: Glycolipid biosynthesis. Proteins placed by automatic annotation (unreviewed entries).

Member: phosphatidylinositol N-acetylglucosaminyltransferase (EC 2.4.1.198). Genes: N303_03540 (A0A091GE71)
  a 1,2-diacyl-sn-glycero-3-phospho-(1D-myo-inositol) + UDP-N-acetyl-alpha-D-glucosamine = a 6-(N-acetyl-alpha-D-glucosaminyl)-1-(1,2-diacyl-sn-glycero-3-phospho)-1D-myo-inositol + UDP + H(+) [RHEA:14789]
Other members. Genes: N303_07123 (A0A091FKU1), N303_03445 (A0A091FNK2), N303_12429 (A0A091FV35), N303_11202 (A0A091FXK1), N303_06715 (A0A091FYC2), N303_07942 (A0A091FYZ7), N303_07950 (A0A091G1L3), N303_15118 (A0A091G9P9), N303_06532 (A0A091GCA2), N303_12475 (A0A091GDP5), N303_11070 (A0A091GFS6), N303_14926 (A0A091GPR2), N303_14585 (A0A091H3Q8)
